Organism: Capsicum annuum
Source: MapMan bin assignment (PLAZA 5.0)

Genes assigned to this bin (1):
- CAN.G352.6

MapMan bin: Cytoskeleton organisation > microtubular network > microtubule Tubulin heterodimer formation > gamma-Tubulin Ring Complex (gamma-TuRC) > gamma tubulin component TUG1
Identifier: 20.1.2.1.1
Parent bin: Cytoskeleton organisation > microtubular network > microtubule Tubulin heterodimer formation > gamma-Tubulin Ring Complex (gamma-TuRC)
